One subsystem of AGORA2 Citrobacter koseri ATCC BAA 895, a genome-scale metabolic model of Citrobacter koseri ATCC BAA 895, version 2.01: 8 reactions and 15 genes.

- L-3-Cyanoalanine + L-glutamate + proton <=> gamma-Glutamyl-beta-cyanoalanine + Water in the cytosol. (5-Glutamyl)-peptide:amino-acid 5-glutamyltransferase (EC 2.3.2.2), encoded by 6666666.58943.peg.4189.
- L-3-Cyanoalanine + L-glutamate + 2 proton => gamma-Glutamyl-3-aminopropiononitrile + Carbon dioxide + Water in the cytosol. (5-Glutamyl)-peptide:amino-acid 5-glutamyltransferase (EC 2.3.2.2), encoded by 6666666.58943.peg.4189.
- L-cysteinylglycine + Water => L-cysteine + Glycine in the cytosol. Alanyl Aminopeptidase (Cys-Gly) (EC 3.4.11.1, 3.4.11.2, 3.4.11.23, 3.4.13.-, 3.4.13.18), encoded by 6666666.58943.peg.221 or 6666666.58943.peg.355 or 6666666.58943.peg.2557 or (6666666.58943.peg.265 or 6666666.58943.peg.1960) or 6666666.58943.peg.1833 or 6666666.58943.peg.2757 or (6666666.58943.peg.3055 or 6666666.58943.peg.255).
- ATP + L-cysteine + L-glutamate => ADP + gamma-L-Glutamyl-L-cysteine + proton + hydrogenphosphate in the cytosol. Gamma-Glutamylcysteine Synthetase (EC 6.3.2.2), encoded by 6666666.58943.peg.3484.
- ATP + gamma-L-Glutamyl-L-cysteine + Glycine => ADP + Reduced glutathione + proton + hydrogenphosphate in the cytosol. Glutathione Synthetase (EC 6.3.2.3), encoded by 6666666.58943.peg.3718.
- 2 Reduced glutathione + Hydrogen peroxide => Oxidized glutathione + 2 Water in the cytosol. Glutathione Peroxidase (EC 1.11.1.9), encoded by 6666666.58943.peg.1501.
- 2 Reduced glutathione + Nicotinamide adenine dinucleotide phosphate <=> Oxidized glutathione + proton + Nicotinamide adenine dinucleotide phosphate - reduced in the cytosol. glutathione disulfide reductase (EC 1.8.1.7), encoded by 6666666.58943.peg.2812 or 6666666.58943.peg.4264.
- L-cysteinylglycine + L-glutamate => Reduced glutathione + Water in the cytosol. Gamma-glutamyltransferase (EC 2.3.2.2), encoded by 6666666.58943.peg.4189.

Subsystem: Glutathione metabolism